Organism: Roseateles toxinivorans. Proteins placed by automatic annotation (unreviewed entries).

Member: dTDP-4-dehydrorhamnose 3,5-epimerase (EC 5.1.3.13). Genes: DES47_103397 (A0A4R6QMQ0)
  dTDP-4-dehydro-6-deoxy-alpha-D-glucose = dTDP-4-dehydro-beta-L-rhamnose [RHEA:16969]
Member: dTDP-4-dehydrorhamnose reductase (EC 1.1.1.133). Genes: DES47_103395 (A0A4R6QQ95)
  dTDP-beta-L-rhamnose + NADP(+) = dTDP-4-dehydro-beta-L-rhamnose + NADPH + H(+) [RHEA:21796]

Pathway: dTDP-L-rhamnose biosynthesis (carbohydrate biosynthesis) in Roseateles toxinivorans.
